EMBL GEMs Gordonia paraffinivorans NBRC 108238: Exchange and demand reactions
Organism: Gordonia paraffinivorans NBRC 108238
112 reactions.

Boundary reactions, extracellular space, both ways: D-Glucose; H2O; H+; 2-Phosphoglycolate; L-Leucine; L-Alanine; Chloride; L-alanine-D-glutamate-meso-2,6-diaminoheptanedioate-D-alanine; 5-Methylthio-D-ribose; L-Arabinose; 4-Aminobutanoate; Acetaldehyde; Choline; N-Acetylneuraminate; Phosphate; Acetyl-cystine-bimane; Ammonium; L-Malate; D-Alanine; L-Glutamine; Glycine; L-Serine; L-Arginine; Allantoin; Cys-Gly; Maltose; N-Acetyl-D-glucosamine(anhydrous)N-Acetylmuramic acid; Fe3+; L-Lysine; Ornithine; Potassium; L-Proline; Cellobiose; Methanol; Alpha Methyl D glucoside; Beta Methylglucoside; Bimane; Butanesulfonate; Butyrate (n-C4:0); Benzyl alcohol; Benzoate; Calcium; Magnesium; Mn2+; Co2+; Zinc; Succinate; CO2; Cu2+; O2; L-Glutamate; Cytidine; Diacetyl; Decanoate (n-C10:0); Dodecanoate (n-C12:0); D-Lactate; Deoxyribose; D-Serine; Hexadecenoate (n-C16:1); Octadecenoate (n-C18:1); Ethanesulfonate; Ethanesulfonate; Fe2+; Enterochelin; Folate; D-Fructose; Fumarate; Glycerophosphoglycerol; D-Gluconate; D-Glucuronate; Glycine betaine; Guanine; Hydrogen sulfide; 3-hydroxycinnamic acid; Protoheme; Hexanesulfonate; L-Histidine; 4-Hydroxyphenylacetate; 3-(3-hydroxy-phenyl)propionate; Hypoxanthine; Taurine; Myo-Inositol; Isethionic acid; Isethionate; Maltoheptaose; L-Methionine; Methanesulfonate; NMN; N Ribosylnicotinamide C11H15N2O5; Nitric oxide; Undecaprenyl diphosphate galactose-rhamnose-mannose-abequose-acetyl; Octanoate (n-C8:0); (R)-Pantothenate; Propionate (n-C3:0); L-Prolinylglycine; Putrescine; Sulfate; Urate; Spermidine; D-Ribose; Salmochelin-S4; Shikimate; Sulfur; Sulfoacetate; D-tartrate; Trehalose; Thiosulfate; Undecaprenyl phosphate; Uracil; Xanthine.
Boundary reactions, cytosol, leaves the system: 4-Hydroxy-benzyl alcohol; Siroheme.